Protein glycosylation in Natrialba magadii ATCC 43099

Class: Protein modification. Proteins placed by automatic annotation (unreviewed entries).

Other members. Genes: aglB (Nmag_0927, D3SQM3)
